Organism: Brevundimonas viscosa. Proteins placed by automatic annotation (unreviewed entries).

Member: phosphatidylglycerol--prolipoprotein diacylglyceryl transferase (EC 2.5.1.145). Genes: lgt (SAMN05192570_1607, A0A1I6QAG8)
  L-cysteinyl-[prolipoprotein] + a 1,2-diacyl-sn-glycero-3-phospho-(1'-sn-glycerol) = an S-1,2-diacyl-sn-glyceryl-L-cysteinyl-[prolipoprotein] + sn-glycerol 1-phosphate + H(+) [RHEA:56712]

Pathway: lipoprotein biosynthesis (diacylglyceryl transfer) (protein modification) in Brevundimonas viscosa.
